S-adenosylmethioninamine biosynthesis in [Clostridium] cellulosi

Class: Amine and polyamine biosynthesis. Proteins placed by automatic annotation (unreviewed entries).

Sub-pathway: S-adenosylmethioninamine from S-adenosyl-L-methionine
Step 1 of 1: adenosylmethionine decarboxylase (EC 4.1.1.50). Genes: speD (CCDG5_0302, A0A078KQN9)
  S-adenosyl-L-methionine + H(+) = S-adenosyl 3-(methylsulfanyl)propylamine + CO2 [RHEA:15981]
